Organism: Homo sapiens
Evidence: text mining, prediction, high-throughput screens or automatic expansion of pathway diagrams; not curated as such by hand

Text-mined or predicted regulation:
Transcription factors without a cited paper, each regulates transcription of [this gene product]: BMAL1, ZBTB11 [ReMap, DoRothEA confidence D]; CEBPA, E2F1, E2F4, ESR1, ETS1, FOS, FOXA1, FOXP1, GATA3, HNF4A, SPI1, STAT1, TFAP2C [PAZAR, DoRothEA confidence D]

Target: MNAT1
Identifier: P51948
Protein name: CDK-activating kinase assembly factor MAT1